A KEGG organism pathway
Organism: Mycteria americana (wood stork) (Eukaryotes > Animals > Birds > other Neoaves)
The steps and any description are KEGG's general ones. This genome's genes are matched to them by orthology.
Only part of this genome's gene assignments is listed here.

Interactions and regulation (reference wiring, genes placed by orthology)
* The complex of NOTCH3 + JAG1 induces expression of CCND1.
* APLN/APELA activates APLNR/142416496 [APLNR].
* APLN/APELA represses expression of TGFBR1 and 142403116 [SERPINE1].
* APLNR/142416496 [APLNR] binds GNAI1 group (GNAI1, GNAI2, GNAI3, GNB1, GNB5, GNG4, GNG5, GNG10, GNG12, GNG13, GNGT2, 142405428 [GNG11]), GNAQ group (GNAQ, GNB1, GNB5, GNG4, GNG5, GNG10, GNG12, GNG13, GNGT2, 142402970 [GNAQ], 142405428 [GNG11]) and GNA13 group (GNA13, GNB1, GNB5, GNG4, GNG5, GNG10, GNG12, GNG13, GNGT2, 142405428 [GNG11]).
* APLNR/142416496 [APLNR] indirectly induces expression of PIK3C3/PIK3R4.
* GNAI1 group activates PIK3CG/PIK3R5/PIK3R6 and PRKCE.
* GNAI1 group inhibits ADCY1 group (ADCY1, ADCY2, ADCY3, ADCY5, ADCY6, ADCY7, ADCY8, ADCY9, 142418826 [ADCY10], 142418828 [ADCY10], 142418831 [ADCY10]).
* PRKCE activates HRAS group (HRAS, KRAS, NRAS, RRAS2, MRAS, 142403400 [RRAS2]), SLC9A1 and MYLK4 group (MYLK4, MYLK3, MYLK, MYLK2).
* MYLK4 group activates MYL2/MYL3/MYL4 by phosphorylation.
* HRAS group activates RAF1.
* RAF1 activates MAP2K1/MAP2K2 by phosphorylation.
* MAP2K1/MAP2K2 activates MAPK1 by phosphorylation.
* MAPK1 activates RPS6KB2/RPS6KB1 by phosphorylation.
* MAPK1 activates SLC9A1.
* RPS6KB2/RPS6KB1 activates RPS6.
* ADCY1 group activates 3',5'-Cyclic AMP.
* 3',5'-Cyclic AMP activates PRKACB/142421281 [PKA].
* PRKACB/142421281 [PKA] activates LIPE by phosphorylation.
* PIK3CG/PIK3R5/PIK3R6 acts indirectly on AKT2/AKT3/AKT1 (phosphorylation).
* AKT2/AKT3/AKT1 activates NOS1/NOS2/NOS3, MAPK1 and PDE3B by phosphorylation.
* AKT2/AKT3/AKT1 indirectly activates MTOR.
* NOS1/NOS2/NOS3 activates Nitric oxide.
* MTOR activates RPS6KB2/RPS6KB1 by phosphorylation.
* MAPK1 activates RPS6KB2/RPS6KB1.
* MAPK1 induces expression of JAG1.
* JAG1 binds NOTCH3.
* PDE3B inhibits 3',5'-Cyclic AMP.
* GNAQ group activates PRKAA2 group (PRKAA2, PRKAA1, PRKAB2, PRKAB1, PRKAG2, PRKAG3, PRKAG1), HRAS group and PLCB4 group (PLCB4, PLCB1, PLCB2, 142403418 [PLCB]).
* PLCB4 group activates D-myo-Inositol 1,4,5-trisphosphate and Diacylglycerol.
* Diacylglycerol activates PRKCE.
* D-myo-Inositol 1,4,5-trisphosphate activates ITPR1/ITPR2 and RYR2/RYR3.
* RYR2/RYR3 activates Calcium cation.
* Calcium cation activates CALM3 group (CALM3, CALM2, CALM1, CALML4, 142404543 [CALM]).
* CALM3 group activates MYLK4 group and NOS1/NOS2/NOS3.
* PRKAA2 group induces expression of PEX11A.
* PRKAA2 group indirectly induces expression of PPARGC1A and KLF2.
* PRKAA2 group indirectly represses expression of SPHK2/SPHK1.
* PPARGC1A induces expression of NRF1 and TFAM.
* KLF2 induces expression of NOS1/NOS2/NOS3.
* SPHK2/SPHK1 activates Sphingosine 1-phosphate.
* PIK3C3/PIK3R4 binds BECN1.
* BECN1 activates MAP1LC3C group (MAP1LC3C, MAP1LC3B, MAP1LC3A, 142421350 [MAP1LC]).
* GNA13 group indirectly activates CAMK4/142420248 [CAMK4].
* CAMK4/142420248 [CAMK4] inhibits HDAC4/HDAC5 by phosphorylation.
* HDAC4/HDAC5 represses expression of MEF2A group (MEF2A, MEF2B, MEF2C, 142402917 [MEF2C]).
* MEF2A group induces expression of KLF2.
* TGFBR1 activates SMAD2/SMAD3.
* SMAD2/SMAD3 binds SMAD4/142420626 [SMAD4].
* 142403116 [SERPINE1] inhibits PLAT.
* PLAT inhibits Fibrin.
* The complex of SMAD4/142420626 [SMAD4] + SMAD2/SMAD3 induces expression of SPHK2/SPHK1 and CCN2/142419398 [CTGF].
* The complex of SMAD4/142420626 [SMAD4] + SMAD2/SMAD3 represses expression of 142414184 [CDH1].
* AGTR1 activates 142403116 [SERPINE1].

Genes
* MYLK4 (142406499): myosin-light-chain kinase [K00907; EC 2.7.11.18]
* MYLK3 (142413939): myosin-light-chain kinase [K00907; EC 2.7.11.18]
* MYLK (142414870): myosin-light-chain kinase [K00907; EC 2.7.11.18]
* MYLK2 (142417053): myosin-light-chain kinase [K00907; EC 2.7.11.18]
* PIK3C3 (142402874): phosphatidylinositol 3-kinase [K00914; EC 2.7.1.137]
* PLAT (142420062): tissue plasminogen activator [K01343; EC 3.4.21.68]
* CALM3 (142403800): calmodulin [K02183]
* 142404543: calmodulin [K02183]
* CALM2 (142407123): calmodulin [K02183]
* CALM1 (142410600): calmodulin [K02183]
* CALML4 (142411031): calmodulin [K02183]
* HRAS (142410242): GTPase HRas [K02833]
* RPS6 (142402598): small subunit ribosomal protein S6e [K02991]
* 142403116: plasminogen activator inhibitor 1 [K03982]
* AGTR1 (142413047): angiotensin II receptor type 1 [K04166]
* APLNR (142409926): apelin receptor [K04174]
* 142416496: apelin receptor [K04174]
* PRKACB (142412749): protein kinase A [K04345; EC 2.7.11.11]
* 142421281: protein kinase A [K04345; EC 2.7.11.11]
* GNG12 (142412965): guanine nucleotide-binding protein G(I)/G(S)/G(O) subunit gamma-12 [K04347]
* RAF1 (142415379): RAF proto-oncogene serine/threonine-protein kinase [K04366; EC 2.7.11.1]
* MAP2K1 (142411840): mitogen-activated protein kinase kinase 1 [K04368; EC 2.7.12.2]
* MAP2K2 (142420320): mitogen-activated protein kinase kinase 2 [K04369; EC 2.7.12.2]
* MAPK1 (142416599): mitogen-activated protein kinase 1/3 [K04371; EC 2.7.11.24]
* 142402917: MADS-box transcription enhancer factor 2C [K04454]
* MEF2C (142421829): MADS-box transcription enhancer factor 2C [K04454]
* AKT2 (142403763): RAC serine/threonine-protein kinase [K04456; EC 2.7.11.1]
* AKT3 (142407029): RAC serine/threonine-protein kinase [K04456; EC 2.7.11.1]
* AKT1 (142410704): RAC serine/threonine-protein kinase [K04456; EC 2.7.11.1]
* SMAD2 (142402896): mothers against decapentaplegic homolog 2 [K04500]
* SMAD4 (142403038): mothers against decapentaplegic homolog 4 [K04501]
* 142420626: mothers against decapentaplegic homolog 4 [K04501]
* CCND1 (142410084): G1/S-specific cyclin-D1 [K04503]
* GNB1 (142418535): guanine nucleotide-binding protein G(I)/G(S)/G(T) subunit beta-1 [K04536]
* GNB5 (142411692): guanine nucleotide-binding protein subunit beta-5 [K04539]
* GNG4 (142407764): guanine nucleotide-binding protein G(I)/G(S)/G(O) subunit gamma-4 [K04541]
* GNG5 (142412748): guanine nucleotide-binding protein G(I)/G(S)/G(O) subunit gamma-5 [K04542]
* GNG10 (142421594): guanine nucleotide-binding protein G(I)/G(S)/G(O) subunit gamma-10 [K04545]
* 142405428: guanine nucleotide-binding protein G(I)/G(S)/G(O) subunit gamma-11 [K04546]
* GNG13 (142416175): guanine nucleotide-binding protein G(I)/G(S)/G(O) subunit gamma-13 [K04547]
* GNGT2 (142419660): guanine nucleotide-binding protein G(I)/G(S)/G(O) subunit gamma-T2 [K04549]
* GNAI1 (142404276): guanine nucleotide-binding protein G(i) subunit alpha [K04630]
* GNAI2 (142415461): guanine nucleotide-binding protein G(i) subunit alpha [K04630]
* GNAI3 (142418974): guanine nucleotide-binding protein G(i) subunit alpha [K04630]
* 142402970: guanine nucleotide-binding protein G(q) subunit alpha [K04634]
* GNAQ (142421641): guanine nucleotide-binding protein G(q) subunit alpha [K04634]
* GNA13 (142417633): guanine nucleotide-binding protein subunit alpha-13 [K04639]
* TGFBR1 (142405716): TGF-beta receptor type-1 [K04674; EC 2.7.11.30]
* RPS6KB2 (142410044): ribosomal protein S6 kinase beta [K04688; EC 2.7.11.1]
* RPS6KB1 (142417334): ribosomal protein S6 kinase beta [K04688; EC 2.7.11.1]
* SPHK2 (142403273): sphingosine kinase [K04718; EC 2.7.1.91]
* SPHK1 (142417662): sphingosine kinase [K04718; EC 2.7.1.91]
* ITPR1 (142415373): inositol 1,4,5-triphosphate receptor type 1 [K04958]
* ITPR2 (142412099): inositol 1,4,5-triphosphate receptor type 2 [K04959]
* RYR2 (142407554): ryanodine receptor 2 [K04962]
* RYR3 (142410446): ryanodine receptor 3 [K04963]
* APLN (142414995): apelin [K05225]
* 142414184: cadherin 1, type 1, E-cadherin [K05689]
* SLC9A1 (142419339): solute carrier family 9 (sodium/hydrogen exchanger), member 1 [K05742]
* SLC8A2 (142403796): solute carrier family 8 (sodium/calcium exchanger) [K05849]
* SLC8A1 (142407352): solute carrier family 8 (sodium/calcium exchanger) [K05849]
* SLC8A3 (142410403): solute carrier family 8 (sodium/calcium exchanger) [K05849]
* 142403418: phosphatidylinositol phospholipase C, beta [K05858; EC 3.1.4.11]
* PLCB4 (142407425): phosphatidylinositol phospholipase C, beta [K05858; EC 3.1.4.11]
* PLCB1 (142407426): phosphatidylinositol phospholipase C, beta [K05858; EC 3.1.4.11]
* PLCB2 (142409966): phosphatidylinositol phospholipase C, beta [K05858; EC 3.1.4.11]
* CAMK4 (142402832): calcium/calmodulin-dependent protein kinase IV [K05869; EC 2.7.11.17]
* 142420248: calcium/calmodulin-dependent protein kinase IV [K05869; EC 2.7.11.17]
* JAG1 (142407418): jagged-1 [K06052]
* SPP1 (142409401): secreted phosphoprotein 1 [K06250]
* CCN2 (142408355): connective tissue growth factor (insulin-like growth factor-binding protein 8) [K06827]
* 142419398: connective tissue growth factor (insulin-like growth factor-binding protein 8) [K06827]
* LIPE (142403185): hormone-sensitive lipase [K07188; EC 3.1.1.79]
* PRKAA2 (142412915): 5'-AMP-activated protein kinase, catalytic alpha subunit [K07198; EC 2.7.11.31]
* PRKAA1 (142421634): 5'-AMP-activated protein kinase, catalytic alpha subunit [K07198; EC 2.7.11.31]
* PRKAB2 (142412581): 5'-AMP-activated protein kinase, regulatory beta subunit [K07199]
* PRKAB1 (142416742): 5'-AMP-activated protein kinase, regulatory beta subunit [K07199]
* PRKAG2 (142405268): 5'-AMP-activated protein kinase, regulatory gamma subunit [K07200]
* PRKAG3 (142414564): 5'-AMP-activated protein kinase, regulatory gamma subunit [K07200]
* PRKAG1 (142421109): 5'-AMP-activated protein kinase, regulatory gamma subunit [K07200]
* PPARGC1A (142408976): alpha peroxisome proliferator-activated receptor gamma coactivator 1-alpha [K07202]
* MTOR (142418410): serine/threonine-protein kinase mTOR [K07203; EC 2.7.11.1]
* KRAS (142412041): GTPase KRas [K07827]
* NRAS (142419101): GTPase NRas [K07828]
* 142403400: Ras-related protein R-Ras2 [K07830]
* RRAS2 (142410171): Ras-related protein R-Ras2 [K07830]
* MRAS (142414403): Ras-related protein M-Ras [K07831]
* ADCY1 (142405736): adenylate cyclase 1 [K08041; EC 4.6.1.1]
* ADCY2 (142405904): adenylate cyclase 2 [K08042; EC 4.6.1.1]
* ADCY3 (142407916): adenylate cyclase 3 [K08043; EC 4.6.1.1]
* ADCY5 (142414635): adenylate cyclase 5 [K08045; EC 4.6.1.1]
* ADCY6 (142421142): adenylate cyclase 6 [K08046; EC 4.6.1.1]
* ADCY7 (142413926): adenylate cyclase 7 [K08047; EC 4.6.1.1]
* ADCY8 (142406414): adenylate cyclase 8 [K08048; EC 4.6.1.1]
* ADCY9 (142416016): adenylate cyclase 9 [K08049; EC 4.6.1.1]
* PIK3R4 (142405608): phosphoinositide-3-kinase, regulatory subunit 4 [K08333; EC 2.7.11.1]
* BECN1 (142419837): beclin [K08334]
* PEX11A (142411769): perilipin-1 [K08768]
* MEF2A (142411803): MADS-box transcription enhancer factor 2A [K09260]
* MEF2B (142420444): MADS-box transcription enhancer factor 2B [K09261]
* MYL2 (142416475): myosin regulatory light chain 2 [K10351]
* MAP1LC3C (142407021): microtubule-associated protein 1 light chain [K10435]
* MAP1LC3B (142414088): microtubule-associated protein 1 light chain [K10435]
* MAP1LC3A (142416883): microtubule-associated protein 1 light chain [K10435]
* 142421350: microtubule-associated protein 1 light chain [K10435]
* 142418826: adenylate cyclase type 10-like [K11265; EC 4.6.1.1]
* 142418828: adenylate cyclase type 10-like [K11265; EC 4.6.1.1]
* 142418831: adenylate cyclase type 10-like [K11265; EC 4.6.1.1]
* HDAC4 (142414313): histone deacetylase 4/5 [K11406; EC 3.5.1.98]
* HDAC5 (142419722): histone deacetylase 4/5 [K11406; EC 3.5.1.98]
* TFAM (142411473): transcription factor A, mitochondrial [K11830]
* NRF1 (142414325): nuclear respiratory factor 1 [K11831]
* MYL3 (142406544): myosin light chain 3 [K12749]
* MYL4 (142419881): myosin light chain 4 [K12750]
* NOS1 (142416386): nitric-oxide synthase, brain [K13240; EC 1.14.13.39]
* NOS2 (142417441): nitric-oxide synthase, inducible [K13241; EC 1.14.13.39]
* NOS3 (142405154): nitric-oxide synthase, endothelial [K13242; EC 1.14.13.39]
* PDE3B (142410175): cGMP-inhibited 3',5'-cyclic phosphodiesterase B [K13296; EC 3.1.4.17]
* KLF2 (142420377): krueppel-like factor 2 [K17845]
* PRKCE (142407134): novel protein kinase C epsilon type [K18050; EC 2.7.11.13]
* NOTCH3 (142421251): Notch 3 [K20995]
* PIK3CG (142404867): phosphatidylinositol-4,5-bisphosphate 3-kinase catalytic subunit gamma [K21289; EC 2.7.1.153]
* PIK3R5 (142417683): phosphoinositide-3-kinase regulatory subunit 5/6 [K21290]
* PIK3R6 (142417906): phosphoinositide-3-kinase regulatory subunit 5/6 [K21290]
* SMAD3 (142411847): mothers against decapentaplegic homolog 3 [K23605]
* APELA (142408665): apelin receptor early endogenous ligand [K25355]

This pathway is Apelin signaling pathway - Mycteria americana (wood stork).
KEGG pathway mame04371
Class: Environmental Information Processing > Signal transduction

Apelin is an endogenous peptide capable of binding the apelin receptor (APJ), which was originally described as an orphan G-protein-coupled receptor. Apelin and APJ are widely expressed in various tissues and organ systems. They are implicated in different key physiological processes such as angiogenesis, cardiovascular functions, cell proliferation and energy metabolism regulation. On the other hand, this ligand receptor couple is also involved in several pathologies including diabetes, obesity, cardiovascular disease and cancer.
